NTSR2
Organism: Sus scrofa

Ligands in cell-cell communication lists:
1. NTS: listed by ConnectomeDB2025; inferred from the human pair; PMID 11801734, 9851594